Pentose phosphate pathway in Haematococcus lacustris

Class: Carbohydrate degradation. Proteins placed by automatic annotation (unreviewed entries).

Sub-pathway: D-ribose 5-phosphate from D-ribulose 5-phosphate (non-oxidative stage)
Step 1 of 1: ribose-5-phosphate isomerase (EC 5.3.1.6). Genes: HaLaN_14995 (A0A699ZFR5), HaLaN_17429 (A0A699ZN19), HaLaN_14224 (A0A699ZNV1)
  aldehydo-D-ribose 5-phosphate = D-ribulose 5-phosphate [RHEA:14657]

Sub-pathway: D-glyceraldehyde 3-phosphate and beta-D-fructose 6-phosphate from D-ribose 5-phosphate and D-xylulose 5-phosphate (non-oxidative stage)
Step 2 of 3: transaldolase (EC 2.2.1.2). Genes: HaLaN_07003 (A0A699YMJ0)
  D-sedoheptulose 7-phosphate + D-glyceraldehyde 3-phosphate = D-erythrose 4-phosphate + beta-D-fructose 6-phosphate [RHEA:17053]

Sub-pathway: D-ribulose 5-phosphate from D-glucose 6-phosphate (oxidative stage)
Step 1 of 3: glucose-6-phosphate dehydrogenase (NADP(+)) (EC 1.1.1.49); glucose-6-phosphate dehydrogenase [NAD(P)(+)] (EC 1.1.1.363). Genes: HaLaN_06758 (A0A699YMF8)
  D-glucose 6-phosphate + NADP(+) = 6-phospho-D-glucono-1,5-lactone + NADPH + H(+) [RHEA:15841]
Step 2 of 3: 6-phosphogluconolactonase (EC 3.1.1.31). Genes: HaLaN_23451 (A0A699ZRP6), HaLaN_29087 (A0A6A0ABM9)
  6-phospho-D-glucono-1,5-lactone + H2O = 6-phospho-D-gluconate + H(+) [RHEA:12556]
Step 3 of 3: phosphogluconate dehydrogenase (NADP(+)-dependent, decarboxylating) (EC 1.1.1.44). Genes: HaLaN_11988 (A0A699Z8Y9)
  6-phospho-D-gluconate + NADP(+) = D-ribulose 5-phosphate + CO2 + NADPH [RHEA:10116]

Not placed at a step:
Other members. Genes: HaLaN_02761 (A0A699YP30), HaLaN_18417 (A0A699ZG30), HaLaN_18418 (A0A699ZYP5), HaLaN_32423 (A0A6A0AJZ6), HaLaN_32801 (A0A6A0AKE2)
